# RNA processing > pre-mRNA splicing > spliceosome-associated non-snRNP factor activities > SMU splicing factor complex

Organism: Gossypium hirsutum
Source: MapMan bin assignment (PLAZA 5.0)

RNA processing > pre-mRNA splicing > spliceosome-associated non-snRNP factor activities > SMU splicing factor complex > component SMU1 (2):
Gohir.A13G118200 Gohir.D13G122000

RNA processing > pre-mRNA splicing > spliceosome-associated non-snRNP factor activities > SMU splicing factor complex > component SMU2 (2):
- Gohir.D05G037700
- Gohir.A05G036200

Identifier: 16.2.6.10
Parent bin: RNA processing > pre-mRNA splicing > spliceosome-associated non-snRNP factor activities
Child terms with annotated genes: RNA processing > pre-mRNA splicing > spliceosome-associated non-snRNP factor activities > SMU splicing factor complex > component SMU1 (2); RNA processing > pre-mRNA splicing > spliceosome-associated non-snRNP factor activities > SMU splicing factor complex > component SMU2 (2)
